Organism: Halomonas elongata DSM 2581, genome GCF_000196875.2 (Gammaproteobacteria); 33 of 33 orthologous groups of one pathway present.

- RplA, Ribosomal protein L1 (COG0081): HELO_RS01195 (WP_013330983.1, 230 aa)
- RplB, Ribosomal protein L2 (COG0090): HELO_RS01260 (WP_013330995.1, 276 aa)
- RplC, Ribosomal protein L3 (COG0087): HELO_RS01245 (WP_013330992.1, 212 aa)
- RplD, Ribosomal protein L4 (COG0088): HELO_RS01250 (WP_013330993.1, 202 aa)
- RplE, Ribosomal protein L5 (COG0094): HELO_RS01305 (WP_013331004.1, 179 aa)
- RplF, Ribosomal protein L6P/L9E (COG0097): HELO_RS01320 (WP_013331007.1, 176 aa)
- RplI, Ribosomal protein L9 (COG0359): HELO_RS13850 (WP_013333279.1, 148 aa)
- RplJ, Ribosomal protein L10 (COG0244): HELO_RS01200 (WP_013330984.1, 167 aa)
- RplK, Ribosomal protein L11 (COG0080): HELO_RS01190 (WP_013330982.1, 143 aa)
- RplL, Ribosomal protein L7/L12 (COG0222): HELO_RS01205 (WP_013330985.1, 124 aa)
- RplM, Ribosomal protein L13 (COG0102): HELO_RS05090 (WP_013331697.1, 142 aa)
- RplN, Ribosomal protein L14 (COG0093): HELO_RS01295 (WP_013331002.1, 123 aa)
- RplO, Ribosomal protein L15 (COG0200): HELO_RS01340 (WP_013331011.1, 144 aa)
- RplP, Ribosomal protein L16/L10AE (COG0197): HELO_RS01280 (WP_013330999.1, 137 aa)
- RplQ, Ribosomal protein L17 (COG0203): HELO_RS01375 (WP_013331017.1, 127 aa)
- RplR, Ribosomal protein L18 (COG0256): HELO_RS01325 (WP_013331008.1, 116 aa)
- RplS, Ribosomal protein L19 (COG0335): HELO_RS15620 (WP_013333616.1, 118 aa)
- RplT, Ribosomal protein L20 (COG0292): HELO_RS08325 (WP_013332273.1, 117 aa)
- RplU, Ribosomal protein L21 (COG0261): HELO_RS01620 (WP_013331065.1, 103 aa)
- RplV, Ribosomal protein L22 (COG0091): HELO_RS01270 (WP_013330997.1, 110 aa)
- RplW, Ribosomal protein L23 (COG0089): HELO_RS01255 (WP_013330994.1, 98 aa)
- RplX, Ribosomal protein L24 (COG0198): HELO_RS01300 (WP_013331003.1, 105 aa)
- RplY, Ribosomal protein L25 (general stress protein Ctc) (COG1825): HELO_RS04750 (WP_013331632.1, 217 aa)
- RpmA, Ribosomal protein L27 (COG0211): HELO_RS01625 (WP_013331066.1, 85 aa)
- RpmB, Ribosomal protein L28 (COG0227): HELO_RS15445 (WP_013333581.1, 78 aa)
- RpmC, Ribosomal protein L29 (COG0255): HELO_RS01285 (WP_013331000.1, 63 aa)
- RpmD, Ribosomal protein L30/L7E (COG1841): HELO_RS01335 (WP_013331010.1, 60 aa)
- RpmE, Ribosomal protein L31 (COG0254): HELO_RS15140 (WP_013333520.1, 70 aa)
- RpmF, Ribosomal protein L32 (COG0333): HELO_RS05365 (WP_013331751.1, 56 aa)
- RpmG, Ribosomal protein L33 (COG0267): HELO_RS15440 (WP_013333580.1, 51 aa)
- RpmH, Ribosomal protein L34 (COG0230): HELO_RS19065 (WP_008959105.1, 44 aa)
- RpmI, Ribosomal protein L35 (COG0291): HELO_RS08320 (WP_013332272.1, 64 aa)
- RpmJ, Ribosomal protein L36 (COG0257): HELO_RS01350 (WP_008959154.1, 37 aa)

Pathway or system: Ribosome 50S subunit.
